# Coenzyme metabolism > prenylquinone biosynthesis > ubiquinone biosynthesis

Organism: Vanilla planifolia
Source: MapMan bin assignment (PLAZA 5.0)

Coenzyme metabolism > prenylquinone biosynthesis > ubiquinone biosynthesis > 4-hydroxybenzoate:polyprenyl diphosphate transferase (COQ2) (1):
- HPP92_014779

Coenzyme metabolism > prenylquinone biosynthesis > ubiquinone biosynthesis > hexaprenyldihydroxybenzoate O-methyltransferase (COQ3) (2):
- HPP92_000569
- HPP92_000565

Coenzyme metabolism > prenylquinone biosynthesis > ubiquinone biosynthesis > C-methyltransferase (COQ5) (1):
HPP92_017314

Coenzyme metabolism > prenylquinone biosynthesis > ubiquinone biosynthesis > hydroxylase (COQ6) (1):
- HPP92_019865

Identifier: 7.8.3
Parent bin: Coenzyme metabolism > prenylquinone biosynthesis
Child terms with annotated genes: Coenzyme metabolism > prenylquinone biosynthesis > ubiquinone biosynthesis > 4-hydroxybenzoate:polyprenyl diphosphate transferase (COQ2) (1); Coenzyme metabolism > prenylquinone biosynthesis > ubiquinone biosynthesis > hexaprenyldihydroxybenzoate O-methyltransferase (COQ3) (2); Coenzyme metabolism > prenylquinone biosynthesis > ubiquinone biosynthesis > C-methyltransferase (COQ5) (1); Coenzyme metabolism > prenylquinone biosynthesis > ubiquinone biosynthesis > hydroxylase (COQ6) (1)
